Exopolysaccharide biosynthesis - Bacillus arachidis
KEGG pathway bard00543
Organism: Bacillus arachidis (Prokaryotes > Bacteria > Bacilli > Bacillus)
Derived from the reference map by orthology, which does not show that the pathway is active here.
Class: Metabolism > Glycan biosynthesis and metabolism

Extracellular polysaccharides or exopolysaccharides (EPS) are diverse macromolecules synthesized by microorganisms and secreted into the surrounding environment. Major parts of biofilms for bacterial communities are formed by exopolysaccharides, such as colonic acid, alginate, Psl polysaccharide, poly-N-acetyl-glucosamine and vibrio polysaccharide. Other examples of EPSs include amylovoran and stewartan in plant-pathogenic bacteria, as well as industrially used xanthan.

[Genes]
- QRY57_25420: MraY family glycosyltransferase [K02851; EC 2.7.8.33, 2.7.8.35]
- cysE (QRY57_02205): serine O-acetyltransferase [K00640; EC 2.3.1.30]
